A KEGG organism pathway
Organism: Hydrogenovibrio marinus (Prokaryotes > Bacteria > other Gammaproteobacteria > Hydrogenovibrio)
Derived from the reference map by orthology, which does not show that the pathway is active here.

[Reactions]
beta-Alanine => Pantothenate. ATP + (R)-Pantoate + beta-Alanine <=> AMP + Diphosphate + Pantothenate (R02473, EC 6.3.2.1). Catalysed by pantoate--beta-alanine ligase: panC (HVMH_1764).
L-Aspartate => beta-Alanine. L-Aspartate <=> beta-Alanine + CO2 (R00489, EC 4.1.1.11). Catalysed by aspartate 1-decarboxylase: panD (HVMH_1761).

This pathway is beta-Alanine metabolism - Hydrogenovibrio marinus.
KEGG pathway hmar00410
Class: Metabolism > Metabolism of other amino acids
